# Pyrimidine metabolism - Massilia litorea
KEGG pathway mlir00240
Organism: Massilia litorea (Prokaryotes > Bacteria > Betaproteobacteria > Massilia)
The steps and any description are KEGG's general ones. This genome's genes are matched to them by orthology.
Class: Metabolism > Nucleotide metabolism

Pyrimidine degradation, uracil => beta-alanine, thymine => 3-aminoisobutanoate (module M00046, complete in this genome)
Step 1: Uracil <=> 5,6-Dihydrouracil. 5,6-Dihydrouracil + NAD+ <=> Uracil + NADH + H+ (R00977, EC 1.3.1.1). Catalysed by dihydropyrimidine dehydrogenase (NAD+) subunit PreT: LPB04_00745; dihydropyrimidine dehydrogenase (NAD+) subunit PreA: preA (LPB04_00740).
Step 2: 5,6-Dihydrouracil <=> 3-Ureidopropionate. 5,6-Dihydrouracil + H2O <=> 3-Ureidopropionate (R02269, EC 3.5.2.2). Catalysed by dihydropyrimidinase: hydA (LPB04_00730).
Step 3: 3-Ureidopropionate => beta-Alanine. 3-Ureidopropionate + H2O <=> beta-Alanine + CO2 + Ammonia (R00905, EC 3.5.1.6). Catalysed by beta-ureidopropionase / N-carbamoyl-L-amino-acid hydrolase: LPB04_00700, LPB04_00725.
Step 4: New starting compound: Thymine <=> (R)-5,6-Dihydrothymine. (R)-5,6-Dihydrothymine + NAD+ <=> Thymine + NADH + H+ (R11026, EC 1.3.1.1). Catalysed by dihydropyrimidine dehydrogenase (NAD+) subunit PreT: LPB04_00745; dihydropyrimidine dehydrogenase (NAD+) subunit PreA: preA.
Step 5: (R)-5,6-Dihydrothymine <=> (R)-3-Ureidoisobutyrate. (R)-5,6-Dihydrothymine + H2O <=> (R)-3-Ureidoisobutyrate (R03055, EC 3.5.2.2). Catalysed by dihydropyrimidinase: hydA.
Step 6: (R)-3-Ureidoisobutyrate => (R)-3-Amino-2-methylpropanoate. (R)-3-Ureidoisobutyrate + H2O <=> (R)-3-Amino-2-methylpropanoate + CO2 + Ammonia (R04666, EC 3.5.1.6). Catalysed by beta-ureidopropionase / N-carbamoyl-L-amino-acid hydrolase: LPB04_00700, LPB04_00725.

Pyrimidine deoxyribonucleotide biosynthesis, UDP => dTTP (module M00938, complete in this genome)
Step 1: UDP => dUDP. dUDP + Thioredoxin disulfide + H2O <=> Thioredoxin + UDP (R02018, EC 1.17.4.1). Catalysed by ribonucleoside-diphosphate reductase alpha chain: LPB04_02420, LPB04_08935; ribonucleoside-diphosphate reductase beta chain: LPB04_08940.
Step 2: dUDP <=> dUTP. ATP + dUDP <=> ADP + dUTP (R02331, EC 2.7.4.6). Catalysed by nucleoside-diphosphate kinase: ndk (LPB04_12725).
Step 3: dUTP => dUMP. dUTP + H2O <=> dUMP + Diphosphate (R02100, EC 3.6.1.23). Catalysed by dUTP diphosphatase: dut (LPB04_10730).
Step 4: dUMP => dTMP. dUMP + 5,10-Methylenetetrahydrofolate <=> Dihydrofolate + dTMP (R02101, EC 2.1.1.45). Catalysed by thymidylate synthase: thyA (LPB04_19095).
Step 5: dTMP => dTDP. ATP + dTMP <=> ADP + dTDP (R02094, EC 2.7.4.9). Catalysed by dTMP kinase: LPB04_17960.
Step 6: dTDP <=> dTTP. ATP + dTDP <=> ADP + dTTP (R02093, EC 2.7.4.6). Catalysed by nucleoside-diphosphate kinase: ndk.

Pyrimidine ribonucleotide biosynthesis, UMP => UDP/UTP,CDP/CTP (module M00052, complete in this genome)
Step 1: UMP <=> UDP. ATP + UMP <=> ADP + UDP (R00158, EC 2.7.4.22). Catalysed by uridylate kinase: LPB04_15775.
Step 2: UDP <=> UTP. ATP + UDP <=> ADP + UTP (R00156, EC 2.7.4.6). Catalysed by nucleoside-diphosphate kinase: ndk.
Step 3: UTP => CTP. ATP + UTP + Ammonia <=> ADP + Orthophosphate + CTP (R00571, EC 6.3.4.2). Catalysed by CTP synthase: LPB04_11875. Alternatively: ATP + UTP + L-Glutamine + H2O <=> ADP + Orthophosphate + CTP + L-Glutamate (R00573, EC 6.3.4.2). Catalysed by CTP synthase: LPB04_11875.
Step 4: CTP <=> CDP. ATP + CDP <=> ADP + CTP (R00570, EC 2.7.4.6). Catalysed by nucleoside-diphosphate kinase: ndk.

Deoxyribonucleotide biosynthesis, ADP/GDP/CDP/UDP => dATP/dGTP/dCTP/dUTP (module M00053, complete in this genome)
Step 1: ADP => dADP. dADP + Thioredoxin disulfide + H2O <=> Thioredoxin + ADP (R02017, EC 1.17.4.1). Catalysed by ribonucleoside-diphosphate reductase alpha chain: LPB04_02420, LPB04_08935; ribonucleoside-diphosphate reductase beta chain: LPB04_08940.
Step 2: dADP => dATP. ATP + dADP <=> ADP + dATP (R01137, EC 2.7.4.6). Catalysed by nucleoside-diphosphate kinase: ndk.
Step 3: New starting compound: GDP => dGDP. dGDP + Thioredoxin disulfide + H2O <=> GDP + Thioredoxin (R02019, EC 1.17.4.1). Catalysed by ribonucleoside-diphosphate reductase alpha chain: LPB04_02420, LPB04_08935; ribonucleoside-diphosphate reductase beta chain: LPB04_08940.
Step 4: dGDP => dGTP. ATP + dGDP <=> ADP + dGTP (R01857, EC 2.7.4.6). Catalysed by nucleoside-diphosphate kinase: ndk.
Step 5: New starting compound: CDP => dCDP. dCDP + Thioredoxin disulfide + H2O <=> Thioredoxin + CDP (R02024, EC 1.17.4.1). Catalysed by ribonucleoside-diphosphate reductase alpha chain: LPB04_02420, LPB04_08935; ribonucleoside-diphosphate reductase beta chain: LPB04_08940.
Step 6: dCDP <=> dCTP. ATP + dCDP <=> ADP + dCTP (R02326, EC 2.7.4.6). Catalysed by nucleoside-diphosphate kinase: ndk.
Step 7: New starting compound: UDP => dUDP. Reaction R02018 (LPB04_02420, LPB04_08935, LPB04_08940), as in step 1 of module M00938.
Step 8: dUDP <=> dUTP. Reaction R02331 (ndk), as in step 2 of module M00938.

De novo pyrimidine biosynthesis, glutamine (+ PRPP) => UMP (module M00051, partly present)
Step 1: L-Glutamine => Carbamoyl phosphate. 2 ATP + L-Glutamine + HCO3- + H2O <=> 2 ADP + Orthophosphate + L-Glutamate + Carbamoyl phosphate (R00575, EC 6.3.5.5). Catalysed by carbamoyl-phosphate synthase large subunit: carB (LPB04_20565); carbamoyl-phosphate synthase small subunit: carA (LPB04_20570).
Step 2: Carbamoyl phosphate => N-Carbamoyl-L-aspartate. Carbamoyl phosphate + L-Aspartate <=> Orthophosphate + N-Carbamoyl-L-aspartate (R01397, EC 2.1.3.2). Catalysed by aspartate carbamoyltransferase catalytic subunit: LPB04_09115.
Step 3: N-Carbamoyl-L-aspartate <=> (S)-Dihydroorotate. (S)-Dihydroorotate + H2O <=> N-Carbamoyl-L-aspartate (R01993, EC 3.5.2.3). Catalysed by dihydroorotase: pyrC (LPB04_04355), LPB04_09120.
Step 4: (S)-Dihydroorotate <=> Orotate. (S)-Dihydroorotate + Quinone <=> Orotate + Hydroquinone (R01868, EC 1.3.5.2). Catalysed by dihydroorotate dehydrogenase: LPB04_10670.
Step 5: Orotate + 5-Phospho-alpha-D-ribose 1-diphosphate <=> Orotidine 5'-phosphate. Orotidine 5'-phosphate + Diphosphate <=> Orotate + 5-Phospho-alpha-D-ribose 1-diphosphate (R01870, EC 2.4.2.10). Catalysed by orotate phosphoribosyltransferase: pyrE (LPB04_02335).
Step 6: Orotidine 5'-phosphate => UMP. Orotidine 5'-phosphate <=> UMP + CO2 (R00965, EC 4.1.1.23). Catalysed by orotidine-5'-phosphate decarboxylase: pyrF (LPB04_22985).

Further reactions
- 3-Oxopropanoate => 3-Hydroxypropanoate. 3-Hydroxypropanoate + NADP+ <=> 3-Oxopropanoate + NADPH + H+ (R09289, EC 1.1.1.-). Catalysed by 3-hydroxy acid dehydrogenase / malonic semialdehyde reductase: LPB04_21660.
- Uracil => UMP. UMP + Diphosphate <=> Uracil + 5-Phospho-alpha-D-ribose 1-diphosphate (R00966, EC 2.4.2.9). Catalysed by uracil phosphoribosyltransferase: upp (LPB04_18970); pyrimidine operon attenuation protein / uracil phosphoribosyltransferase: pyrR (LPB04_09110).
- UMP => Uridine. UMP + H2O <=> Uridine + Orthophosphate (R00963, EC 3.1.3.5). Catalysed by 5'-nucleotidase: LPB04_00915, LPB04_19370; 5'/3'-nucleotidase: surE (LPB04_12695).
- Uridine => UMP. ATP + Uridine <=> ADP + UMP (R00964, EC 2.7.1.48). Catalysed by uridine kinase: udk (LPB04_16265).
- Uracil <=> Pseudouridine 5'-phosphate. Uracil + D-Ribose 5-phosphate <=> Pseudouridine 5'-phosphate + H2O (R01055, EC 4.2.1.70). Catalysed by pseudouridylate synthase: LPB04_00840.
- UMP => Uracil. UMP + H2O <=> Uracil + D-Ribose 5-phosphate (R12955, EC 3.2.2.10). Catalysed by pyrimidine/purine-5'-nucleotide nucleosidase: LPB04_19275.
- Uridine => UMP. UTP + Uridine <=> UDP + UMP (R00967). Catalysed by uridine kinase: udk.
- Uridine => UMP. GTP + Uridine <=> GDP + UMP (R00968, EC 2.7.1.48). Catalysed by uridine kinase: udk.
- Uridine => UMP. ITP + Uridine <=> IDP + UMP (R00970). Catalysed by uridine kinase: udk.
- Uridine => UMP. dGTP + Uridine <=> dGDP + UMP (R01880). Catalysed by uridine kinase: udk.
- Uridine => UMP. dTTP + Uridine <=> dTDP + UMP (R02097). Catalysed by uridine kinase: udk.
- Uridine => UMP. dCTP + Uridine <=> dCDP + UMP (R02327). Catalysed by uridine kinase: udk.
- Uridine => UMP. dUTP + Uridine <=> dUDP + UMP (R02332). Catalysed by uridine kinase: udk.
- dUMP => dUDP. ATP + dUMP <=> ADP + dUDP (R02098, EC 2.7.4.9). Catalysed by dTMP kinase: LPB04_17960.
- dUMP => Deoxyuridine. dUMP + H2O <=> Deoxyuridine + Orthophosphate (R02102, EC 3.1.3.5, 3.1.3.89). Catalysed by 5'-nucleotidase: LPB04_00915, LPB04_19370; 5'/3'-nucleotidase: surE; 5'-nucleotidase: LPB04_15055.
- Deoxyuridine => dUMP. ATP + Deoxyuridine <=> ADP + dUMP (R02099, EC 2.7.1.21). Catalysed by thymidine kinase: LPB04_19775.
- Deoxyuridine <=> Uracil. Deoxyuridine + Orthophosphate <=> Uracil + 2-Deoxy-D-ribose 1-phosphate (R02484, EC 2.4.2.4). Catalysed by thymidine phosphorylase: deoA (LPB04_00810).
- dTMP => Thymidine. dTMP + H2O <=> Thymidine + Orthophosphate (R01569, EC 3.1.3.5, 3.1.3.89). Catalysed by 5'-nucleotidase: LPB04_00915, LPB04_19370; 5'/3'-nucleotidase: surE; 5'-nucleotidase: LPB04_15055.
- Thymidine => dTMP. ATP + Thymidine <=> ADP + dTMP (R01567, EC 2.7.1.21). Catalysed by thymidine kinase: LPB04_19775.
- dTMP => Thymine. dTMP + H2O <=> Thymine + 2-Deoxy-D-ribose 1-phosphate (R12956, EC 3.2.2.10). Catalysed by pyrimidine/purine-5'-nucleotide nucleosidase: LPB04_19275.
- Thymidine <=> Thymine + 2-Deoxy-D-ribose 1-phosphate. Thymidine + Orthophosphate <=> Thymine + 2-Deoxy-D-ribose 1-phosphate (R01570, EC 2.4.2.4). Catalysed by thymidine phosphorylase: deoA.
- dTTP => dTMP. dTTP + H2O <=> dTMP + Diphosphate (R11323, EC 3.6.1.-). Catalysed by nucleoside triphosphate pyrophosphatase: maf (LPB04_09795).
- UTP => UMP. UTP + H2O <=> UMP + Diphosphate (R00662, EC 3.6.1.-). Catalysed by nucleoside triphosphate pyrophosphatase: maf; UTP pyrophosphatase: LPB04_21135.
- CTP => CMP. CTP + H2O <=> CMP + Diphosphate (R00515, EC 3.6.1.-). Catalysed by nucleoside triphosphate pyrophosphatase: maf.
- CMP => Cytosine. CMP + H2O <=> Cytosine + D-Ribose 5-phosphate (R00510, EC 3.2.2.10). Catalysed by pyrimidine/purine-5'-nucleotide nucleosidase: LPB04_19275.
- Cytosine => Uracil. Cytosine + H2O <=> Uracil + Ammonia (R00974, EC 3.5.4.1). Catalysed by cytosine/creatinine deaminase: LPB04_10045.
- Cytidine => CMP. ATP + Cytidine <=> ADP + CMP (R00513, EC 2.7.1.48). Catalysed by uridine kinase: udk.
- CMP => Cytidine. CMP + H2O <=> Cytidine + Orthophosphate (R00511, EC 3.1.3.5). Catalysed by 5'-nucleotidase: LPB04_00915, LPB04_19370; 5'/3'-nucleotidase: surE.
- Cytidine => CMP. UTP + Cytidine <=> UDP + CMP (R00516). Catalysed by uridine kinase: udk.
- CMP <=> CDP. ATP + CMP <=> ADP + CDP (R00512, EC 2.7.4.25). Catalysed by CMP/dCMP kinase: LPB04_22490.
- dCMP => Deoxycytidine. dCMP + H2O <=> Deoxycytidine + Orthophosphate (R01664, EC 3.1.3.5, 3.1.3.89). Catalysed by 5'-nucleotidase: LPB04_00915, LPB04_19370; 5'/3'-nucleotidase: surE; 5'-nucleotidase: LPB04_15055.
- dCMP <=> dCDP. ATP + dCMP <=> ADP + dCDP (R01665, EC 2.7.4.25). Catalysed by CMP/dCMP kinase: LPB04_22490.
- 2'-Deoxy-5-hydroxymethylcytidine-5'-diphosphate => 2'-Deoxy-5-hydroxymethylcytidine-5'-triphosphate. 2'-Deoxy-5-hydroxymethylcytidine-5'-diphosphate + ATP <=> 2'-Deoxy-5-hydroxymethylcytidine-5'-triphosphate + ADP (R00139, EC 2.7.4.6). Catalysed by nucleoside-diphosphate kinase: ndk.
- Deoxycytidine => Deoxyuridine. Deoxycytidine + H2O <=> Deoxyuridine + Ammonia (R02485, EC 3.5.4.5). Catalysed by cytidine deaminase: LPB04_00805.
- dCTP => dUTP. dCTP + H2O <=> dUTP + Ammonia (R02325, EC 3.5.4.13). Catalysed by dCTP deaminase: LPB04_19130.
- Cytidine => CMP. GTP + Cytidine <=> GDP + CMP (R00517, EC 2.7.1.48). Catalysed by uridine kinase: udk.
- Cytidine => CMP. dATP + Cytidine <=> dADP + CMP (R01548). Catalysed by uridine kinase: udk.
- Cytidine => Uridine. Cytidine + H2O <=> Uridine + Ammonia (R01878, EC 3.5.4.5). Catalysed by cytidine deaminase: LPB04_00805.
- Cytidine => CMP. dGTP + Cytidine <=> dGDP + CMP (R02091). Catalysed by uridine kinase: udk.
- Cytidine => CMP. dCTP + Cytidine <=> dCDP + CMP (R02371). Catalysed by uridine kinase: udk.
- Cytidine => CMP. dUTP + Cytidine <=> dUDP + CMP (R02372). Catalysed by uridine kinase: udk.
- 5-Methylcytosine => Thymine. 5-Methylcytosine + H2O <=> Thymine + Ammonia (R01411, EC 3.5.4.1). Catalysed by cytosine/creatinine deaminase: LPB04_10045.
- 2',3'-Cyclic UMP => 3'-UMP. 2',3'-Cyclic UMP + H2O <=> 3'-UMP (R03538, EC 3.1.4.16). Catalysed by 2',3'-cyclic-nucleotide 2'-phosphodiesterase / 3'-nucleotidase: LPB04_19255.
- 3'-UMP => Uridine. 3'-UMP + H2O <=> Uridine + Orthophosphate (R01877, EC 3.1.3.6). Catalysed by 2',3'-cyclic-nucleotide 2'-phosphodiesterase / 3'-nucleotidase: LPB04_19255; 5'/3'-nucleotidase: surE.
- 2',3'-Cyclic CMP => 3'-CMP. 2',3'-Cyclic CMP + H2O <=> 3'-CMP (R03929, EC 3.1.4.16). Catalysed by 2',3'-cyclic-nucleotide 2'-phosphodiesterase / 3'-nucleotidase: LPB04_19255.
- 3'-CMP => Cytidine. 3'-CMP + H2O <=> Cytidine + Orthophosphate (R02370, EC 3.1.3.6). Catalysed by 2',3'-cyclic-nucleotide 2'-phosphodiesterase / 3'-nucleotidase: LPB04_19255; 5'/3'-nucleotidase: surE.

Modules complete in this genome
- Pyrimidine degradation, uracil => beta-alanine, thymine => 3-aminoisobutanoate (M00046)
- Pyrimidine ribonucleotide biosynthesis, UMP => UDP/UTP,CDP/CTP (M00052)
- Deoxyribonucleotide biosynthesis, ADP/GDP/CDP/UDP => dATP/dGTP/dCTP/dUTP (M00053)
- Pyrimidine deoxyribonucleotide biosynthesis, UDP => dTTP (M00938)
